MapMan bin: Cell wall organisation > lignin
Species: Aquilegia oxysepala
Database: MapMan bin assignment (PLAZA 5.0)
Identifier: 21.6
Parent bin: Cell wall organisation
Child terms with annotated genes: Cell wall organisation > lignin > monolignol biosynthesis (20); Cell wall organisation > lignin > monolignol conjugation and polymerization (13); Cell wall organisation > lignin > monolignol glycosylation and deglycosylation (3)

Cell wall organisation > lignin > monolignol biosynthesis (20):
Aqoxy4G01044, Aqoxy7G01979, Aqoxy6G01273, Aqoxy7G00380, Aqoxy5G01498, Aqoxy2G00025, Aqoxy6G01272, Aqoxy7G03323, Aqoxy1G00079, Aqoxy1G03354, Aqoxy7G03051, Aqoxy7G02384, Aqoxy6G02392, Aqoxy1G01337, Aqoxy5G00140, Aqoxy6G02860, Aqoxy6G00858, Aqoxy2G00176, Aqoxy2G02864, Aqoxy4G03270

Cell wall organisation > lignin > monolignol conjugation and polymerization (13):
Aqoxy1G00699, Aqoxy1G00901, Aqoxy1G03277, Aqoxy2G00982, Aqoxy2G00988, Aqoxy2G02268, Aqoxy2G02271, Aqoxy2G02272, Aqoxy4G00822, Aqoxy5G01546, Aqoxy5G01547, Aqoxy6G01199, Aqoxy7G01596

Cell wall organisation > lignin > monolignol glycosylation and deglycosylation (3):
Aqoxy1G02605 Aqoxy1G02610 Aqoxy1G03649
